Acetyl-CoA biosynthesis in Paenibacillus lutimineralis

Class: Metabolic intermediate biosynthesis. Proteins placed by automatic annotation (unreviewed entries).

Sub-pathway: acetyl-CoA from acetate
Step 1 of 2: acetate kinase (EC 2.7.2.1). Genes: ackA (EI981_10585, A0A3S9UX30)
  acetate + ATP = acetyl phosphate + ADP [RHEA:11352]
